Organism: Juglans regia

Inferred computationally, by protein orthology, from the curated rice pathway; names of forms and residue numbers follow that pathway's proteins.

Steps in order:

(1) ATP phosphoribosyltransferase
Inputs: PRPP + ATP
Outputs: phosphoribosyl-ATP + PPi
Takes place in: plastid stroma
Enzyme or catalyst: Homologues of ATP phosphoribosyltransferase (LOC_OS03G04169.1), ATP phosphoribosyltransferase activity (EC 2.4.2.17)
Where:
  PRPP = 5-O-phosphono-alpha-D-ribofuranosyl diphosphate
  phosphoribosyl-ATP = 1-(5-phospho-D-ribosyl)-ATP
  Homologues of ATP phosphoribosyltransferase (LOC_OS03G04169.1) = any of LOC109002327, Jr13_05840
Followed by: step 2

(2) Phosphoribosyl-ATP pyrophosphatase
Inputs: phosphoribosyl-ATP + H2O
Outputs: PPi + phosphoribosyl-AMP
Takes place in: plastid stroma
Enzyme or catalyst: Homologues of phosphoribosyl-ATP pyrophosphohydrolase (LOC_OS01G16940.1), phosphoribosyl-ATP diphosphatase activity (EC 3.6.1.31)
Where:
  phosphoribosyl-AMP = 1-(5-phospho-beta-D-ribosyl)-5'-AMP
  Homologues of phosphoribosyl-ATP pyrophosphohydrolase (LOC_OS01G16940.1) = any of Jr11_07430, LOC108992032
Followed by: step 3

(3) Phosphoribosyl-AMP cyclohydrolase
Inputs: phosphoribosyl-AMP + H2O
Outputs: phosphoribosylformiminoAICAR-phosphate
Takes place in: plastid stroma
Enzyme or catalyst: Homologues of phosphoribosyl-ATP pyrophosphohydrolase (LOC_OS01G16940.1), phosphoribosyl-AMP cyclohydrolase activity (EC 3.5.4.19)
Where:
  phosphoribosylformiminoAICAR-phosphate = 1-(5-phospho-beta-D-ribosyl)-5-[(5-phospho-beta-D-ribosylamino)methylideneamino]imidazole-4-carboxamide
Followed by: step 4

(4) N-(5'-phospho-D-ribosylformimino)-5-amino-1-(5''-phosphoribosyl)-4- imidazole carboxamide isomerase
Inputs: phosphoribosylformiminoAICAR-phosphate
Outputs: phosphoribulosylformimino-AICAR-P
Takes place in: plastid stroma
Enzyme or catalyst: Homologues of 1-(5-phosphoribosyl)-5-((5-phosphoribosylamino)methylideneamino)imidazole-4-carboxamide isomerase (LOC_OS05G33260.1), 1-(5-phosphoribosyl)-5-[(5-phosphoribosylamino)methylideneamino]imidazole-4-carboxamide isomerase activity (EC 5.3.1.16)
Where:
  phosphoribulosylformimino-AICAR-P = 5-[(5-phospho-1-deoxy-D-ribulos-1-ylimino)methylamino]-1-(5-phospho-beta-D-ribosyl)imidazole-4-carboxamide
  Homologues of 1-(5-phosphoribosyl)-5-((5-phosphoribosylamino)methylideneamino)imidazole-4-carboxamide isomerase (LOC_OS05G33260.1) = any of LOC108985719, Jr04_21690, LOC108979804
Followed by: step 5

(5) Imidazoleglycerol phosphate synthase
Inputs: phosphoribulosylformimino-AICAR-P + L-Gln
Outputs: D-erythro-imidazole-glycerol-phosphate + L-Glu + AICAR
Takes place in: plastid stroma
Enzyme or catalyst: Homologues of 1-(5-phosphoribosyl)-5-((5-phosphoribosylamino)methylideneamino)imidazole-4-carboxamide isomerase (LOC_OS05G33260.1), pentosyltransferase activity (EC 2.4.2)
Where:
  L-Gln = L-glutamine zwitterion
  D-erythro-imidazole-glycerol-phosphate = D-erythro-1-(imidazol-4-yl)glycerol 3-phosphate
  L-Glu = L-glutamate(1-)
  AICAR = 5-amino-1-(5-phospho-D-ribosyl)imidazole-4-carboxamide(2-)
Followed by: step 6

(6) Imidazoleglycerol-phosphate dehydratase
Inputs: D-erythro-imidazole-glycerol-phosphate
Outputs: imidazole acetol-phosphate + H2O
Takes place in: plastid stroma
Enzyme or catalyst: Homologues of imidazoleglycerol-phosphate dehydratase (LOC_OS04G52710.1), imidazoleglycerol-phosphate dehydratase activity (EC 4.2.1.19)
Where:
  imidazole acetol-phosphate = 3-(imidazol-4-yl)-2-oxopropyl dihydrogen phosphate
  Homologues of imidazoleglycerol-phosphate dehydratase (LOC_OS04G52710.1) = any of Jr07_20870, Jr07_20880, LOC109005846, Jr07_20860
Followed by: step 7

(7) Histidinol-phosphate aminotransferase
Inputs: imidazole acetol-phosphate + L-Glu
Outputs: L-histidinol-phosphate + 2OG
Takes place in: plastid stroma
Enzyme or catalyst: Homologues of histidinol-phosphate transferase (LOC_OS02G47940.1), L-histidinol-phosphate:2-oxoglutarate transaminase activity (EC 2.6.1.9)
Where:
  2OG = 2-oxoglutarate(2-)
  Homologues of histidinol-phosphate transferase (LOC_OS02G47940.1) = any of Jr15_06950, Jr15_06970, Jr06_09420, Jr15_06960
Followed by: step 8

(8) Histidinol-phosphatase
Inputs: L-histidinol-phosphate + H2O
Outputs: L-histidinol + Pi
Takes place in: plastid stroma
Enzyme or catalyst: Homologues of inositol-phosphate phosphatase (LOC_OS07G09330.1), histidinol-phosphatase activity (EC 3.1.3.15)
Where:
  Homologues of inositol-phosphate phosphatase (LOC_OS07G09330.1) = any of LOC108986922, LOC109013338
Followed by: step 9

(9) Histidinol dehydrogenase
Inputs: L-histidinol + NAD+
Outputs: NADH + L-histidinal
Takes place in: plastid stroma
Enzyme or catalyst: Homologues of histidinol dehydrogenase (LOC_OS01G13190.1), histidinol dehydrogenase activity (EC 1.1.1.23)
Where:
  Homologues of histidinol dehydrogenase (LOC_OS01G13190.1) = any of Jr03_17130, Jr03_17120
Followed by: step 10

(10) Histidinol dehydrogenase
Inputs: NAD+ [plastid stroma] + H2O [plastid stroma] + L-histidinal [plastid stroma]
Outputs: L-His [cytosol] + NADH [plastid stroma]
Enzyme or catalyst: Homologues of histidinol dehydrogenase (LOC_OS01G13190.1) [plastid stroma], histidinol dehydrogenase activity (EC 1.1.1.23)
Where:
  L-His = L-histidine zwitterion

Participating genes (19): Jr03_17120, Jr03_17130, Jr04_21690, Jr06_09420, Jr07_20860, Jr07_20870, Jr07_20880, Jr11_07430, Jr13_05840, Jr15_06950, Jr15_06960, Jr15_06970, LOC108979804, LOC108985719, LOC108986922, LOC108992032, LOC109002327, LOC109005846, LOC109013338

Pathway: Histidine biosynthesis I
Plant Reactome R-JRE-1119509; GO: L-histidine biosynthetic process (GO:0000105)

Parent pathway: Amino acid biosynthesis